EMBL GEMs Rhodothermus profundi DSM 22212: Alanine and Aspartate Metabolism
Organism: Rhodothermus profundi DSM 22212
9 reactions and 9 genes.
The model file names no subsystems; reactions are grouped by the subsystem or pathway that their identifiers have in BiGG, VMH, KEGG or MetaCyc, so a group may be only a fragment of its pathway.

1. Alanine racemase (ALAR), EC 5.1.1.1
   L-Alanine <=> D-Alanine  (cytosol)
   Genes: WP_072716438.1

2. D-Amino acid dehydrogenase (DAAD), EC 1.4.99.1
   D-Alanine + FAD + H2O => FADH2 + Ammonium + Pyruvate  (cytosol)
   Genes: WP_072715584.1

3. L-alanine transaminase (ALATA_L), EC 2.6.1.2
   2-Oxoglutarate + L-Alanine <=> L-Glutamate + Pyruvate  (cytosol)
   Genes: WP_084660527.1

4. Aspartate transaminase (ASPTA), EC 2.6.1.1
   2-Oxoglutarate + L-Aspartate <=> L-Glutamate + Oxaloacetate  (cytosol)
   Genes: WP_072715340.1

5. Aspartate semialdehyde dehydrogenase  irreversible (ASADi), EC 1.2.1.11
   4-Phospho-L-aspartate + H+ + NADPH => L-Aspartate 4-semialdehyde + NADP+ + Phosphate  (cytosol)
   Genes: WP_072716218.1

6. L-asparaginase (ASNN), EC 3.5.1.38
   L-Asparagine + H2O => L-Aspartate + Ammonium  (cytosol)
   Genes: WP_072716145.1

7. Asparagine synthase (glutamine-hydrolysing) (ASNS1), EC 6.3.5.4
   L-Aspartate + ATP + L-Glutamine + H2O => AMP + L-Asparagine + L-Glutamate + H+ + Diphosphate  (cytosol)
   Genes: WP_072715815.1

8. L-aspartate oxidase (ASPO1), EC 1.4.3.2
   L-Aspartate + H2O + O2 => Hydrogen peroxide + Ammonium + Oxaloacetate  (cytosol)
   Genes: WP_072714979.1

9. L-aspartase (ASPT), EC 4.3.1.1
   L-Aspartate => Fumarate + Ammonium  (cytosol)
   Genes: WP_072714508.1